Clusters of the STRING functional association network
Organism: Oryza nivara
Each line gives the genes, then the name.

A0A0E0FGA2, A0A0E0H8X7, A0A0E0IFW3, A0A0E0J9P5, A0A0E0J9R6 -> Glutathione biosynthetic process, and Peptidase M17, leucine aminopeptidase
A0A0E0FZB6, A0A0E0GWP9, A0A0E0H1H2, A0A0E0IBC4, A0A0E0IY45, A0A0E0IY89 -> Cellular modified amino acid catabolic process
A0A0E0FJX8, A0A0E0FMX7, A0A0E0FYC8, A0A0E0G4Q8, A0A0E0GDJ3, A0A0E0HSG0, A0A0E0I1T2, A0A0E0I2F8, A0A0E0I6C7, A0A0E0I969, A0A0E0IB24, A0A0E0IB56, A0A0E0II76, A0A0E0IR58, A0A0E0J1N8, A0A0E0J3S2, A0A0E0J424, A0A0E0J4D0, A0A0E0J4D4, A0A0E0J5G6, A0A0E0JAL1 -> Mixed, incl. Virus X resistance protein-like, coiled-coil domain, and Toll/interleukin-1 receptor homology (TIR) domain
A0A0E0FMX7, A0A0E0GDJ3, A0A0E0HSG0, A0A0E0I1T2, A0A0E0I2F8, A0A0E0I969, A0A0E0IB56, A0A0E0II76, A0A0E0J3S2, A0A0E0J4D0, A0A0E0J5G6, A0A0E0JAL1 -> Mostly uncharacterized, incl. Toll/interleukin-1 receptor homology (TIR) domain, and SAM domain (Sterile alpha motif)
A0A0E0I1T2, A0A0E0I969, A0A0E0IB56, A0A0E0J3S2, A0A0E0J5G6 -> Mixed, incl. SAM domain (Sterile alpha motif), and FLC EXPRESSOR/FLX-like
A0A0E0FJX8, A0A0E0G4Q8, A0A0E0I6C7, A0A0E0IR58, A0A0E0J1N8 -> Four repeated domains in the Fasciclin I family of proteins, present in many other contexts., and Rx, N-terminal
A0A0E0FUR3, A0A0E0IYJ2, A0A0E0IYL9, A0A0E0IZV9, A0A0E0J592, A0A0E0J593 -> Mixed, incl. VWA / Hh  protein intein-like, and Malectin-like domain
A0A0E0FFP3, A0A0E0FJY2, A0A0E0GIT6, A0A0E0IH00, A0A0E0ITV0 -> Proteinase inhibitor I25, cystatin, conserved site, and Serine protease inhibitor
A0A0E0FQI9, A0A0E0FQJ0, A0A0E0GIV0, A0A0E0I575, A0A0E0IAG3 -> Mixed, incl. Zinc finger, RING-type, eukaryotic, and Pectin lyase fold/virulence factor
A0A0E0FG03, A0A0E0FH41, A0A0E0FIC2, A0A0E0FKE6, A0A0E0FKS9, A0A0E0FPR5, A0A0E0FWY0, A0A0E0FYW1, A0A0E0G0V6, A0A0E0G1Y5, A0A0E0GIJ3, A0A0E0GIP1, A0A0E0GKH3, A0A0E0GKI3, A0A0E0GPY4, A0A0E0GVK1, A0A0E0GZ84, A0A0E0GZR8, A0A0E0H067, A0A0E0H8D7, A0A0E0H9R2, A0A0E0HNU7, A0A0E0HU92, A0A0E0HW33, A0A0E0HXD2, A0A0E0I1I8, A0A0E0I1J5, A0A0E0I1J7, A0A0E0I8C7, A0A0E0IIF2, A0A0E0IJA0, A0A0E0INB4, A0A0E0INB8, A0A0E0IVN1, A0A0E0J1Z9, A0A0E0J202, A0A0E0J203 -> Mostly uncharacterized, incl. Divergent subfamily of APPLE domains, and NACHT domain
A0A0E0FG03, A0A0E0FH41, A0A0E0FKE6, A0A0E0FKS9, A0A0E0FPR5, A0A0E0FWY0, A0A0E0FYW1, A0A0E0G0V6, A0A0E0GIP1, A0A0E0GKI3, A0A0E0GPY4, A0A0E0GVK1, A0A0E0GZ84, A0A0E0GZR8, A0A0E0H067, A0A0E0H9R2, A0A0E0HNU7, A0A0E0HU92, A0A0E0HXD2, A0A0E0I1J5, A0A0E0I1J7, A0A0E0I8C7, A0A0E0IIF2, A0A0E0IJA0, A0A0E0IVN1, A0A0E0J1Z9, A0A0E0J202, A0A0E0J203 -> Mostly uncharacterized, incl. NACHT domain, and AAA domain
A0A0E0FG03, A0A0E0FKE6, A0A0E0FKS9, A0A0E0FPR5, A0A0E0FWY0, A0A0E0FYW1, A0A0E0G0V6, A0A0E0GIP1, A0A0E0GVK1, A0A0E0GZ84, A0A0E0GZR8, A0A0E0H067, A0A0E0HU92, A0A0E0HXD2, A0A0E0I1J5, A0A0E0I1J7, A0A0E0I8C7, A0A0E0IJA0, A0A0E0IVN1, A0A0E0J1Z9, A0A0E0J202, A0A0E0J203 -> Mostly uncharacterized, incl. NACHT domain, and AAA domain
A0A0E0FG03, A0A0E0FKS9, A0A0E0FPR5, A0A0E0FWY0, A0A0E0GZ84, A0A0E0GZR8, A0A0E0HU92, A0A0E0HXD2, A0A0E0I1J7, A0A0E0I8C7, A0A0E0IVN1, A0A0E0J202 -> Mixed, incl. AAA domain, and Transcription factor SAC51-like
A0A0E0FPR5, A0A0E0GZ84, A0A0E0HU92, A0A0E0I1J7, A0A0E0IVN1 -> AAA domain, and Transcription factor SAC51-like
A0A0E0FG03, A0A0E0FWY0, A0A0E0GZR8, A0A0E0HXD2, A0A0E0I8C7 -> Mixed, incl. Possible catecholamine-binding domain present in a variety of eukaryotic proteins., and Protein EMSY-LIKE, plant
A0A0E0FYW1, A0A0E0G0V6, A0A0E0GIP1, A0A0E0GVK1, A0A0E0I1J5 -> Mixed, incl. NACHT domain, and LURP-one-related
A0A0E0FIC2, A0A0E0G1Y5, A0A0E0H8D7, A0A0E0HW33, A0A0E0INB8 -> WAT1-related protein, and Protein of unknown function, DUF538
A0A0E0H5Y9, A0A0E0H5Z0, A0A0E0H613, A0A0E0H651, A0A0E0H654 -> Mixed, incl. Protein of unknown function (DUF3681) , and Malectin domain
A0A0E0FMC6, A0A0E0G582, A0A0E0HEN2, A0A0E0ID17, A0A0E0IQG3, A0A0E0J1Z5, A0A0E0J211, A0A0E0J2D5 -> Mixed, incl. BRO1-like domain, and Response to flooding
A0A0E0FID2, A0A0E0FUT1, A0A0E0FZ48, A0A0E0GEQ1, A0A0E0GJZ9, A0A0E0GSP7, A0A0E0H5H7, A0A0E0HEL0, A0A0E0HS42, A0A0E0HYB3, A0A0E0IH35, A0A0E0IIM7, A0A0E0IUD9 -> Mixed, incl. Signaling by PTK6, and Glucose inhibited division protein A
A0A0E0GP15, A0A0E0GX34, A0A0E0GZK5, A0A0E0I340, A0A0E0I351, A0A0E0I4T3, A0A0E0I501, A0A0E0IK04, A0A0E0IKS0, A0A0E0IQJ9 -> Mixed, incl. Large ribosomal RNA subunit accumulation protein YceD, and Toxin biosynthetic process
A0A0E0GP15, A0A0E0I340, A0A0E0I351, A0A0E0IK04, A0A0E0IKS0 -> Mixed, incl. Toxin biosynthetic process, and Peptidase S1, PA clan, chymotrypsin-like fold
A0A0E0FID2, A0A0E0FUT1, A0A0E0GEQ1, A0A0E0H5H7, A0A0E0HYB3 -> Signaling by PTK6, and Alternative oxidase activity
A0A0E0FV51, A0A0E0G5F4, A0A0E0IJA2, A0A0E0J0N6, A0A0E0J403 -> Beta-tubulin binding, and CRAL-TRIO lipid binding domain superfamily
A0A0E0FJB2, A0A0E0FM93, A0A0E0FQP8, A0A0E0FSN6, A0A0E0FW81, A0A0E0FWV9, A0A0E0FYM6, A0A0E0FYQ6, A0A0E0G3C7, A0A0E0G5Q1, A0A0E0GNZ9, A0A0E0GPW8, A0A0E0GRI7, A0A0E0GSK2, A0A0E0GWW8, A0A0E0GXR6, A0A0E0GYG1, A0A0E0H1F5, A0A0E0H2H4, A0A0E0H6L9, A0A0E0HA70, A0A0E0HA86, A0A0E0HAS7, A0A0E0HAT0, A0A0E0HDI1, A0A0E0HEF8, A0A0E0HIZ8, A0A0E0HKF8, A0A0E0HNC7, A0A0E0HQB4, A0A0E0HRM5, A0A0E0HTK8, A0A0E0HY93, A0A0E0HZ36, A0A0E0HZX1, A0A0E0I049, A0A0E0I0L8, A0A0E0I3W6, A0A0E0I4Y1, A0A0E0I509, A0A0E0I9Y0, A0A0E0IAF2, A0A0E0ICP6, A0A0E0IEV2, A0A0E0IH79, A0A0E0IJ48, A0A0E0IKQ8, A0A0E0IMG7, A0A0E0IN14, A0A0E0IPR4, A0A0E0IR10, A0A0E0IRB8, A0A0E0IV51, A0A0E0IZC5, A0A0E0J037, A0A0E0J0M3, A0A0E0J0M4, A0A0E0JAC7, A0A0E0JAR6 -> Mixed, incl. Domain unknown function DUF295, and Plant protein of unknown function
A0A0E0FJB2, A0A0E0FM93, A0A0E0FQP8, A0A0E0FSN6, A0A0E0FW81, A0A0E0FWV9, A0A0E0FYM6, A0A0E0FYQ6, A0A0E0G5Q1, A0A0E0GNZ9, A0A0E0GPW8, A0A0E0GRI7, A0A0E0GSK2, A0A0E0GWW8, A0A0E0GXR6, A0A0E0GYG1, A0A0E0H1F5, A0A0E0H2H4, A0A0E0H6L9, A0A0E0HA70, A0A0E0HA86, A0A0E0HAS7, A0A0E0HAT0, A0A0E0HDI1, A0A0E0HIZ8, A0A0E0HKF8, A0A0E0HNC7, A0A0E0HQB4, A0A0E0HRM5, A0A0E0HTK8, A0A0E0HY93, A0A0E0HZ36, A0A0E0HZX1, A0A0E0I049, A0A0E0I0L8, A0A0E0I4Y1, A0A0E0I509, A0A0E0I9Y0, A0A0E0IAF2, A0A0E0ICP6, A0A0E0IH79, A0A0E0IJ48, A0A0E0IKQ8, A0A0E0IN14, A0A0E0IPR4, A0A0E0IR10, A0A0E0IV51, A0A0E0IZC5, A0A0E0J037, A0A0E0J0M3, A0A0E0J0M4 -> Mixed, incl. Domain unknown function DUF295, and Plant protein of unknown function
A0A0E0FJB2, A0A0E0FM93, A0A0E0FQP8, A0A0E0FW81, A0A0E0FWV9, A0A0E0FYM6, A0A0E0FYQ6, A0A0E0G5Q1, A0A0E0GNZ9, A0A0E0GPW8, A0A0E0GRI7, A0A0E0GSK2, A0A0E0GWW8, A0A0E0GXR6, A0A0E0GYG1, A0A0E0H1F5, A0A0E0H2H4, A0A0E0H6L9, A0A0E0HA70, A0A0E0HAS7, A0A0E0HAT0, A0A0E0HIZ8, A0A0E0HKF8, A0A0E0HNC7, A0A0E0HQB4, A0A0E0HRM5, A0A0E0HTK8, A0A0E0HY93, A0A0E0HZX1, A0A0E0I0L8, A0A0E0I4Y1, A0A0E0I509, A0A0E0I9Y0, A0A0E0IAF2, A0A0E0ICP6, A0A0E0IH79, A0A0E0IJ48, A0A0E0IV51, A0A0E0J037, A0A0E0J0M3, A0A0E0J0M4 -> Mixed, incl. Domain unknown function DUF295, and Plant protein of unknown function
A0A0E0FJB2, A0A0E0FQP8, A0A0E0FWV9, A0A0E0FYQ6, A0A0E0GNZ9, A0A0E0GPW8, A0A0E0GRI7, A0A0E0GXR6, A0A0E0H6L9, A0A0E0HAS7, A0A0E0HKF8, A0A0E0HQB4, A0A0E0HRM5, A0A0E0HY93, A0A0E0I0L8, A0A0E0I4Y1, A0A0E0I509, A0A0E0I9Y0, A0A0E0ICP6, A0A0E0IH79, A0A0E0J0M3 -> Mostly uncharacterized, incl. WUSCHEL-related homeobox 8/9-like, and REM family
A0A0E0FQP8, A0A0E0FWV9, A0A0E0FYQ6, A0A0E0GNZ9, A0A0E0GPW8, A0A0E0GXR6, A0A0E0H6L9, A0A0E0HAS7, A0A0E0HKF8, A0A0E0HQB4, A0A0E0HRM5, A0A0E0HY93, A0A0E0I4Y1, A0A0E0I509, A0A0E0ICP6, A0A0E0J0M3 -> Mostly uncharacterized, incl. WUSCHEL-related homeobox 8/9-like, and REM family
A0A0E0FQP8, A0A0E0FWV9, A0A0E0FYQ6, A0A0E0GNZ9, A0A0E0GXR6, A0A0E0HKF8, A0A0E0HQB4, A0A0E0HRM5, A0A0E0I4Y1, A0A0E0J0M3 -> Mixed, incl. WUSCHEL-related homeobox 8/9-like, and REM family
A0A0E0FQP8, A0A0E0FWV9, A0A0E0GNZ9, A0A0E0GXR6, A0A0E0HRM5 -> Mixed, incl. WUSCHEL-related homeobox 8/9-like, and REM family
A0A0E0FYQ6, A0A0E0HKF8, A0A0E0HQB4, A0A0E0I4Y1, A0A0E0J0M3 -> Mixed, incl. ClpP/crotonase-like domain superfamily, and Epidermal growth factor-like domain.
A0A0E0FM93, A0A0E0FW81, A0A0E0FYM6, A0A0E0G5Q1, A0A0E0GSK2, A0A0E0GWW8, A0A0E0GYG1, A0A0E0H1F5, A0A0E0H2H4, A0A0E0HA70, A0A0E0HAT0, A0A0E0HNC7, A0A0E0HTK8, A0A0E0HZX1, A0A0E0IAF2, A0A0E0IJ48, A0A0E0IV51, A0A0E0J037, A0A0E0J0M4 -> Mixed, incl. Response to photooxidative stress, and Domain unknown function DUF295
A0A0E0FM93, A0A0E0FW81, A0A0E0FYM6, A0A0E0GWW8, A0A0E0GYG1, A0A0E0H2H4, A0A0E0HNC7, A0A0E0HZX1, A0A0E0IV51, A0A0E0J037, A0A0E0J0M4 -> Mixed, incl. Phloem protein 2, and Domain unknown function DUF295
A0A0E0FYM6, A0A0E0H2H4, A0A0E0HZX1, A0A0E0IV51, A0A0E0J0M4 -> ClpP/crotonase-like domain superfamily, and Protein of unknown function (DUF295)
A0A0E0FZ48, A0A0E0GJZ9, A0A0E0GSP7, A0A0E0HS42, A0A0E0IH35, A0A0E0IUD9 -> Mixed, incl. Glucose inhibited division protein A, and C-terminus of AA_permease
A0A0E0HDI1, A0A0E0HZ36, A0A0E0IN14, A0A0E0IPR4, A0A0E0IZC5 -> Mixed, incl. Plant protein of unknown function, and Endoplasmic reticulum organization
A0A0E0HEF8, A0A0E0I3W6, A0A0E0IEV2, A0A0E0JAC7, A0A0E0JAR6 -> Mixed, incl. SAM domain (Sterile alpha motif), and Calmodulin binding protein, C-terminal domain
A0A0E0H3X9, A0A0E0HA99, A0A0E0IKR7, A0A0E0IZV1, A0A0E0J9Q0 -> Mixed, incl. Uncharacterised conserved protein UCP012943, and F-box associated domain, type 1
A0A0E0FG85, A0A0E0GKN5, A0A0E0GYV5, A0A0E0HHA3, A0A0E0HL64 -> Nuclear polyadenylated RNA-binding protein Nab2/ZC3H14, and Mitochondrial termination factor repeats
